A KEGG organism pathway
Organism: Aquihabitans sp. G128 (Prokaryotes > Bacteria > Actinomycetota > Aquihabitans)
Derived from the reference map by orthology, which does not show that the pathway is active here.

Reactions:
1D-myo-Inositol 3-phosphate => myo-Inositol. 1D-myo-Inositol 3-phosphate + H2O <=> myo-Inositol + Orthophosphate (R01187, EC 3.1.3.25). Catalysed by myo-inositol-1(or 4)-monophosphatase: KSP35_05660, KSP35_06085.
1-Phosphatidyl-D-myo-inositol => Inositol 1-phosphate. 1-Phosphatidyl-D-myo-inositol + H2O <=> Inositol 1-phosphate + 1,2-Diacyl-sn-glycerol (R03332, EC 3.1.4.3). Catalysed by phospholipase C: KSP35_04125.
Inositol 1-phosphate => myo-Inositol. Inositol 1-phosphate + H2O <=> myo-Inositol + Orthophosphate (R01185, EC 3.1.3.25). Catalysed by myo-inositol-1(or 4)-monophosphatase: KSP35_05660, KSP35_06085.
3-Oxopropanoate => Acetyl-CoA. 3-Oxopropanoate + CoA + NAD+ <=> Acetyl-CoA + CO2 + NADH + H+ (R00705, EC 1.2.1.18, 1.2.1.27). Catalysed by malonate-semialdehyde dehydrogenase (acetylating) / methylmalonate-semialdehyde dehydrogenase: KSP35_23355.
3-Oxopropanoate => Acetyl-CoA. 3-Oxopropanoate + CoA + NADP+ <=> Acetyl-CoA + CO2 + NADPH + H+ (R00706, EC 1.2.1.18). Catalysed by malonate-semialdehyde dehydrogenase (acetylating) / methylmalonate-semialdehyde dehydrogenase: KSP35_23355.
Glycerone phosphate => D-Glyceraldehyde 3-phosphate. D-Glyceraldehyde 3-phosphate <=> Glycerone phosphate (R01015, EC 5.3.1.1). Catalysed by triosephosphate isomerase (TIM): tpiA (KSP35_02410).
1D-myo-Inositol 3-phosphate => 1-Phosphatidyl-1D-myo-inositol 3-phosphate. 1D-myo-Inositol 3-phosphate + CDP-diacylglycerol <=> 1-Phosphatidyl-1D-myo-inositol 3-phosphate + CMP (R13328, EC 2.7.8.-). Catalysed by phosphatidylinositol phosphate synthase: KSP35_03020.
myo-Inositol 4-phosphate => myo-Inositol. myo-Inositol 4-phosphate + H2O <=> myo-Inositol + Orthophosphate (R01186, EC 3.1.3.25). Catalysed by myo-inositol-1(or 4)-monophosphatase: KSP35_05660, KSP35_06085.
D-Glucose 6-phosphate <=> 1D-myo-Inositol 3-phosphate (R07324, EC 5.5.1.4). Catalysed by myo-inositol-1-phosphate synthase: KSP35_11150.

The pathway described above: Inositol phosphate metabolism - Aquihabitans sp. G128
KEGG pathway aqz00562
Class: Metabolism > Carbohydrate metabolism
